# Propanoate metabolism - Parasphingopyxis sp. CP4
KEGG pathway parp00640
Organism: Parasphingopyxis sp. CP4 (Prokaryotes > Bacteria > Alphaproteobacteria > Parasphingopyxis)
The steps and any description are KEGG's general ones. This genome's genes are matched to them by orthology.
Class: Metabolism > Carbohydrate metabolism

Propanoyl-CoA metabolism, propanoyl-CoA => succinyl-CoA (module M00741, complete in this genome)
1) Propanoyl-CoA => (S)-Methylmalonyl-CoA. ATP + Propanoyl-CoA + HCO3- <=> ADP + Orthophosphate + (S)-Methylmalonyl-CoA (R01859, EC 6.4.1.3). Catalysed by propionyl-CoA carboxylase alpha subunit: HFP51_06405; propionyl-CoA carboxylase beta subunit: HFP51_06445.
2) (S)-Methylmalonyl-CoA <=> (R)-Methylmalonyl-CoA. (R)-Methylmalonyl-CoA <=> (S)-Methylmalonyl-CoA (R02765, EC 5.1.99.1). Catalysed by methylmalonyl-CoA/ethylmalonyl-CoA epimerase: mce (HFP51_06435).
3) (R)-Methylmalonyl-CoA <=> Succinyl-CoA (R00833, EC 5.4.99.2). Catalysed by methylmalonyl-CoA mutase: scpA (HFP51_06425).

Further reactions
Propenoyl-CoA <=> 3-Hydroxypropionyl-CoA. 3-Hydroxypropionyl-CoA <=> Propenoyl-CoA + H2O (R03045, EC 4.2.1.17). Catalysed by enoyl-CoA hydratase: HFP51_06455, HFP51_13665.
3-Oxopropanoate => Acetyl-CoA. 3-Oxopropanoate + CoA + NAD+ <=> Acetyl-CoA + CO2 + NADH + H+ (R00705, EC 1.2.1.18, 1.2.1.27). Catalysed by malonate-semialdehyde dehydrogenase (acetylating) / methylmalonate-semialdehyde dehydrogenase: HFP51_06475.
3-Oxopropanoate => Acetyl-CoA. 3-Oxopropanoate + CoA + NADP+ <=> Acetyl-CoA + CO2 + NADPH + H+ (R00706, EC 1.2.1.18). Catalysed by malonate-semialdehyde dehydrogenase (acetylating) / methylmalonate-semialdehyde dehydrogenase: HFP51_06475.
(Z)-But-2-ene-1,2,3-tricarboxylate <=> (2S,3R)-3-Hydroxybutane-1,2,3-tricarboxylate. (2S,3R)-3-Hydroxybutane-1,2,3-tricarboxylate <=> (Z)-But-2-ene-1,2,3-tricarboxylate + H2O (R04425, EC 4.2.1.99). Catalysed by aconitate hydratase A / 2-methylisocitrate dehydratase: acnA (HFP51_12740).
(2S,3R)-3-Hydroxybutane-1,2,3-tricarboxylate <=> Succinate. (2S,3R)-3-Hydroxybutane-1,2,3-tricarboxylate <=> Pyruvate + Succinate (R00409, EC 4.1.3.30). Catalysed by isocitrate/methylisocitrate lyase: aceA (HFP51_12335).
Propanoyl-CoA <=> Propionyladenylate. Propionyladenylate + CoA <=> AMP + Propanoyl-CoA (R00926, EC 6.2.1.1). Catalysed by acetyl-CoA synthetase: acs (HFP51_07535).
Propionyladenylate <=> Propanoate. ATP + Propanoate <=> Diphosphate + Propionyladenylate (R01354, EC 6.2.1.1). Catalysed by acetyl-CoA synthetase: acs.
Thiamin diphosphate + 2-Oxobutanoate => 2-(alpha-Hydroxypropyl)thiamine diphosphate. 2-Oxobutanoate + Thiamin diphosphate <=> 2-(alpha-Hydroxypropyl)thiamine diphosphate + CO2 (R10996, EC 1.2.4.4). Catalysed by 2-oxoisovalerate dehydrogenase E1 component subunit alpha: HFP51_00565; 2-oxoisovalerate dehydrogenase E1 component subunit beta: HFP51_00570.
2-(alpha-Hydroxypropyl)thiamine diphosphate + Enzyme N6-(lipoyl)lysine <=> Enzyme N6-(S-propyldihydrolipoyl)lysine + Thiamin diphosphate (R10997, EC 1.2.4.4). Catalysed by 2-oxoisovalerate dehydrogenase E1 component subunit alpha: HFP51_00565; 2-oxoisovalerate dehydrogenase E1 component subunit beta: HFP51_00570.
Enzyme N6-(S-propyldihydrolipoyl)lysine => Enzyme N6-(dihydrolipoyl)lysine + Propanoyl-CoA. Propanoyl-CoA + Enzyme N6-(dihydrolipoyl)lysine <=> CoA + Enzyme N6-(S-propyldihydrolipoyl)lysine (R10998, EC 2.3.1.168). Catalysed by 2-oxoisovalerate dehydrogenase E2 component (dihydrolipoyl transacylase): HFP51_00575.
Enzyme N6-(dihydrolipoyl)lysine => Enzyme N6-(lipoyl)lysine. Enzyme N6-(dihydrolipoyl)lysine + NAD+ <=> Enzyme N6-(lipoyl)lysine + NADH + H+ (R07618, EC 1.8.1.4). Catalysed by dihydrolipoyl dehydrogenase: lpdA (HFP51_08355), lpdA (HFP51_14170).
Acetyl-CoA => Malonyl-CoA. ATP + Acetyl-CoA + HCO3- <=> ADP + Orthophosphate + Malonyl-CoA (R00742, EC 6.4.1.2). Catalysed by acetyl-CoA carboxylase, biotin carboxylase subunit: accC (HFP51_07085); acetyl-CoA carboxylase carboxyl transferase subunit alpha: HFP51_02500; acetyl-CoA carboxylase carboxyl transferase subunit beta: HFP51_03780; acetyl-CoA carboxylase biotin carboxyl carrier protein: accB (HFP51_07080).
(S)-Methylmalonate semialdehyde => Propanoyl-CoA. (S)-Methylmalonate semialdehyde + CoA + NAD+ <=> Propanoyl-CoA + CO2 + NADH + H+ (R00935, EC 1.2.1.27). Catalysed by malonate-semialdehyde dehydrogenase (acetylating) / methylmalonate-semialdehyde dehydrogenase: HFP51_06475.
Succinate <=> Succinyl-CoA. ATP + Succinate + CoA <=> ADP + Orthophosphate + Succinyl-CoA (R00405, EC 6.2.1.5). Catalysed by succinyl-CoA synthetase alpha subunit: sucD (HFP51_08375); succinyl-CoA synthetase beta subunit: sucC (HFP51_11880).

Compounds on the reference map, across all species
Acetyl-CoA; Oxaloacetate; Succinate; Thiamin diphosphate; Malonyl-CoA; Succinyl-CoA; beta-Alanine; Propanoyl-CoA; 2-Oxobutanoate; Glycerone phosphate; Propanoate; (S)-Lactate; 3-Oxopropanoate; (S)-Lactaldehyde; Propanal; Acrylic acid; Methylglyoxal; Propane-1,2-diol; (S)-Methylmalonyl-CoA; Propynoate; Lactoyl-CoA; Propenoyl-CoA; 3-Hydroxypropanoate; (R)-Methylmalonyl-CoA; Methylmalonate; 2-Methylcitrate; beta-Alanyl-CoA; Propanoyl phosphate; (Z)-But-2-ene-1,2,3-tricarboxylate; (2S,3R)-3-Hydroxybutane-1,2,3-tricarboxylate; Hydroxyacetone; 3-Hydroxypropionyl-CoA; Propane-1-ol; Propionyladenylate; 2-Hydroxybutanoic acid; 3-Oxopropionyl-CoA; (S)-Methylmalonate semialdehyde; Enzyme N6-(lipoyl)lysine; Enzyme N6-(dihydrolipoyl)lysine; 2-(alpha-Hydroxypropyl)thiamine diphosphate; Enzyme N6-(S-propyldihydrolipoyl)lysine; 2-Methyl-trans-aconitate

Modules complete in this genome
Propanoyl-CoA metabolism, propanoyl-CoA => succinyl-CoA (M00741)

Related pathways
Glycolysis / Gluconeogenesis; Citrate cycle (TCA cycle); Glycine, serine and threonine metabolism; Cysteine and methionine metabolism; Valine, leucine and isoleucine degradation; beta-Alanine metabolism; Pyruvate metabolism; C5-Branched dibasic acid metabolism; Pantothenate and CoA biosynthesis
